Acetyl-CoA biosynthesis in Acinetobacter kyonggiensis

Class: Metabolic intermediate biosynthesis. Proteins placed by automatic annotation (unreviewed entries).

Sub-pathway: acetyl-CoA from acetate
Step 1 of 2: acetate kinase (EC 2.7.2.1). Genes: ackA (SAMN05421643_10143, A0A1H3FG79)
  acetate + ATP = acetyl phosphate + ADP [RHEA:11352]
Step 2 of 2: phosphate acetyltransferase (EC 2.3.1.8). Genes: SAMN05421643_10144 (A0A1H3FFM1)
  acetyl-CoA + phosphate = acetyl phosphate + CoA [RHEA:19521]
